Organism: Staphylococcus haemolyticus JCSC1435, genome GCF_000009865.1 (Bacilli); 2 of 3 orthologous groups of one pathway present.

- LipA, Lipoate synthase (COG0320; EC 2.8.1.8): SH_RS09855 (WP_029376689.1, 306 aa)
- LplA, Lipoate-protein ligase A (COG0095; EC 6.3.1.20): SH_RS01205 (WP_011274592.1, 340 aa), SH_RS06755 (WP_011275679.1, 276 aa), SH_RS09400 (WP_011276201.1, 329 aa), SH_RS11595 (WP_011276658.1, 280 aa)
Not found in this genome: LipB (COG0321)

Pathway or system: Lipoate biosynthesis.
